Organism: Halalkalicoccus jeotgali B3. Proteins placed by automatic annotation (unreviewed entries).

Sub-pathway: L-ornithine and urea from L-arginine
Step 1 of 1: arginase (EC 3.5.3.1). Genes: C497_11588 (D8J4Y1)
  L-arginine + H2O = urea + L-ornithine [RHEA:20569]

Pathway: urea cycle (nitrogen metabolism) in Halalkalicoccus jeotgali B3.
